Organism: Carpinus fangiana
Source: MapMan bin assignment (PLAZA 5.0)

Genes assigned to this bin (1):
- Cfa020801

MapMan bin: RNA processing > organelle machinery > RNA modification > C-to-U RNA editing > PPR-type RNA editing factor activities > RNA editing factor (MEF29)
Identifier: 16.11.3.3.4.22
Parent bin: RNA processing > organelle machinery > RNA modification > C-to-U RNA editing > PPR-type RNA editing factor activities
